# Protein homeostasis > ubiquitin-proteasome system > 26S proteasome > 20S core particle > beta-type components > component beta type-6

Organism: Asparagus officinalis
Source: MapMan bin assignment (PLAZA 5.0)

Genes assigned to this bin (2):
- evm.TU.AsparagusV1_04.1226.V1.1
- evm.TU.AsparagusV1_01.1772.V1.1

Identifier: 19.2.5.1.2.6
Parent bin: Protein homeostasis > ubiquitin-proteasome system > 26S proteasome > 20S core particle > beta-type components
